TRNA-queuosine biosynthesis in Parapedobacter indicus

Class: tRNA modification. Proteins placed by automatic annotation (unreviewed entries).

Member: tRNA-guanosine(34) preQ1 transglycosylase (EC 2.4.2.29). Genes: tgt (SAMN05444682_101203, A0A1I3CW04)
  7-aminomethyl-7-carbaguanine + guanosine(34) in tRNA = 7-aminomethyl-7-carbaguanosine(34) in tRNA + guanine [RHEA:24104]
Member: S-adenosylmethionine:tRNA ribosyltransferase-isomerase (EC 2.4.99.17). Genes: queA (SAMN05444682_109194, A0A1I3QZY6)
  7-aminomethyl-7-carbaguanosine(34) in tRNA + S-adenosyl-L-methionine = epoxyqueuosine(34) in tRNA + adenine + L-methionine + 2 H(+) [RHEA:32155]
Member: epoxyqueuosine reductase (EC 1.17.99.6). Genes: queH (SAMN05444682_106268, A0A1I3M7Y6)
  epoxyqueuosine(34) in tRNA + AH2 = queuosine(34) in tRNA + A + H2O [RHEA:32159]
